MapMan bin: Lipid metabolism > fatty acid biosynthesis > plastidial fatty acid synthase (ptFAS) system > ketoacyl-ACP synthase (ptKAS) activities > ketoacyl-ACP synthase II
Species: Quercus lobata
Database: MapMan bin assignment (PLAZA 5.0)
Identifier: 5.1.4.2.2
Parent bin: Lipid metabolism > fatty acid biosynthesis > plastidial fatty acid synthase (ptFAS) system > ketoacyl-ACP synthase (ptKAS) activities

Genes assigned to this bin (4):
QL11p002141 LOC115989213 QL93p0414_0005 QL93p0414_0021
